DTDP-L-rhamnose biosynthesis in Mesorhizobium australicum

Class: Carbohydrate biosynthesis. Proteins placed by automatic annotation (unreviewed entries).

Member: dTDP-4-dehydrorhamnose 3,5-epimerase (EC 5.1.3.13). Genes: SAMN02982922_2405 (A0A1X7NU00), SAMN02982922_2605 (A0A1X7NV15)
  dTDP-4-dehydro-6-deoxy-alpha-D-glucose = dTDP-4-dehydro-beta-L-rhamnose [RHEA:16969]
Member: dTDP-4-dehydrorhamnose reductase (EC 1.1.1.133). Genes: SAMN02982922_2408 (A0A1X7NRK3), SAMN02982922_2603 (A0A1X7NUT3)
  dTDP-beta-L-rhamnose + NADP(+) = dTDP-4-dehydro-beta-L-rhamnose + NADPH + H(+) [RHEA:21796]
